A KEGG organism pathway
Organism: Nematostella vectensis (starlet sea anemone) (Eukaryotes > Animals > other Eumetazoa > Cnidarians)
Projected from a reference pathway through KEGG orthologs, so not all of it need apply to this organism.

Reaction sequence 1 (genes listed for only part of it):
(1) L-Aspartate => Iminoaspartate. Reaction R00481 or R07410 or R07407. No gene is listed for this step.
(2) Iminoaspartate => Quinolinate. Reaction R04292. No gene is listed for this step.
(3) Quinolinate => Nicotinate D-ribonucleotide. Nicotinate D-ribonucleotide + Diphosphate + CO2 <=> Quinolinate + 5-Phospho-alpha-D-ribose 1-diphosphate (R03348, EC 2.4.2.19). Catalysed by nicotinate-nucleotide pyrophosphorylase (carboxylating): 5508760.
(4) Nicotinate D-ribonucleotide <=> Deamino-NAD+. ATP + Nicotinate D-ribonucleotide <=> Diphosphate + Deamino-NAD+ (R03005, EC 2.7.7.1, 2.7.7.18). Catalysed by nicotinamide mononucleotide adenylyltransferase: 5520991.
(5) Deamino-NAD+ => NAD+. ATP + Deamino-NAD+ + L-Glutamine + H2O <=> AMP + Diphosphate + NAD+ + L-Glutamate (R00257, EC 6.3.5.1). Catalysed by NAD+ synthase (glutamine-hydrolysing): 5504993.

Further reactions:
* Nicotinate D-ribonucleotide <=> Nicotinate. Nicotinate D-ribonucleotide + Diphosphate + ADP + Orthophosphate <=> Nicotinate + 5-Phospho-alpha-D-ribose 1-diphosphate + ATP + H2O + H+ (R01724, EC 6.3.4.21). Catalysed by nicotinate phosphoribosyltransferase: 5518608.
* Nicotinate D-ribonucleotide => Nicotinate D-ribonucleoside. Nicotinate D-ribonucleotide + H2O <=> Nicotinate D-ribonucleoside + Orthophosphate (R03346, EC 3.1.3.5). Catalysed by 5'-nucleotidase: 116614078, 116618173, 5516194, 5516196, 5519793; 5'-nucleotidase: 5513868.
* Nicotinate D-ribonucleoside <=> Nicotinate. Nicotinate D-ribonucleoside + Orthophosphate <=> Nicotinate + alpha-D-Ribose 1-phosphate + H+ (R02295, EC 2.4.2.1). Catalysed by purine-nucleoside phosphorylase: 5496190, 5512261.
* Deamino-NAD+ => Nicotinate D-ribonucleotide. Deamino-NAD+ + H2O <=> AMP + Nicotinate D-ribonucleotide (R03004, EC 3.6.1.9). Catalysed by ectonucleotide pyrophosphatase/phosphodiesterase family member 1/3: 5507488.
* NAD+ => Nicotinamide. NAD+ + H2O <=> Nicotinamide + ADP-ribose (R00102, EC 3.2.2.6). Catalysed by ADP-ribosyl cyclase 1: 5505197; ADP-ribosyl cyclase 2: 116618638, 5503859.
* Nicotinamide => 1-Methylnicotinamide. S-Adenosyl-L-methionine + Nicotinamide + H+ <=> S-Adenosyl-L-homocysteine + 1-Methylnicotinamide (R01269, EC 2.1.1.1). Catalysed by nicotinamide N-methyltransferase: 5515270.
* NAD+ => Nicotinamide D-ribonucleotide. NAD+ + H2O <=> AMP + Nicotinamide D-ribonucleotide (R00103, EC 3.6.1.9). Catalysed by ectonucleotide pyrophosphatase/phosphodiesterase family member 1/3: 5507488.
* Nicotinamide D-ribonucleotide <=> NAD+. ATP + Nicotinamide D-ribonucleotide <=> Diphosphate + NAD+ (R00137, EC 2.7.7.1, 2.7.7.18). Catalysed by nicotinamide mononucleotide adenylyltransferase: 5520991.
* NAD+ => NADP+. ATP + NAD+ <=> ADP + NADP+ (R00104, EC 2.7.1.23). Catalysed by NAD+ kinase: 5499535, 5517049.
* NADP+ => Nicotinamide. NADP+ + Nicotinate <=> Nicotinamide + Nicotinic acid adenine dinucleotide phosphate (R00119, EC 2.4.99.20). Catalysed by ADP-ribosyl cyclase 1: 5505197; ADP-ribosyl cyclase 2: 116618638, 5503859.
* NAD+ => Nicotinamide. NAD+ + Histone N6-acetyl-L-lysine + H2O <=> Nicotinamide + Histone-L-lysine + O-Acetyl-ADP-ribose + H+ (R10633, EC 2.3.1.286). Catalysed by NAD-dependent protein deacetylase sirtuin 1: 5502613; NAD-dependent protein deacetylase sirtuin 2: 5518876, 5520709; NAD-dependent protein deacetylase sirtuin 3: 5519780; NAD-dependent protein deacetylase/lipoamidase sirtuin 4: 5507285; NAD-dependent protein deacetylase sirtuin 5: 5519523; NAD-dependent protein deacetylase sirtuin 6: 5503598; NAD-dependent protein deacetylase sirtuin 7: 5500391, 5506400.
* NAD+ => Nicotinamide. NAD+ + Protein N6-acetyl-L-lysine + H2O <=> Nicotinamide + Protein lysine + O-Acetyl-ADP-ribose + H+ (R10634, EC 2.3.1.286). Catalysed by NAD-dependent protein deacetylase sirtuin 1: 5502613; NAD-dependent protein deacetylase sirtuin 2: 5518876, 5520709; NAD-dependent protein deacetylase sirtuin 3: 5519780; NAD-dependent protein deacetylase/lipoamidase sirtuin 4: 5507285; NAD-dependent protein deacetylase sirtuin 5: 5519523; NAD-dependent protein deacetylase sirtuin 6: 5503598; NAD-dependent protein deacetylase sirtuin 7: 5500391, 5506400.
* NAD+ <=> NADP+. NADPH + NAD+ + H+ <=> NADP+ + NADH + H+ (R13176, EC 7.1.1.1). Catalysed by proton-translocating NAD(P)+ transhydrogenase: 5500559, 5509420.
* Nicotinamide D-ribonucleotide <=> Nicotinamide. Nicotinamide D-ribonucleotide + Diphosphate <=> Nicotinamide + 5-Phospho-alpha-D-ribose 1-diphosphate (R01271, EC 2.4.2.12). Catalysed by nicotinamide phosphoribosyltransferase: 5497614, 5502792.
* Nicotinamide D-ribonucleotide => Nicotinamide-beta-riboside. Nicotinamide D-ribonucleotide + H2O <=> Nicotinamide-beta-riboside + Orthophosphate (R02323, EC 3.1.3.5). Catalysed by 5'-nucleotidase: 116614078, 116618173, 5516194, 5516196, 5519793; 5'-nucleotidase: 5513868.
* Nicotinamide-beta-riboside <=> Nicotinamide. Nicotinamide-beta-riboside + Orthophosphate <=> Nicotinamide + alpha-D-Ribose 1-phosphate (R02294, EC 2.4.2.1). Catalysed by purine-nucleoside phosphorylase: 5496190, 5512261.

This pathway is Nicotinate and nicotinamide metabolism - Nematostella vectensis (starlet sea anemone).
KEGG pathway nve00760
Class: Metabolism > Metabolism of cofactors and vitamins

Modules complete in this genome:
* NAD biosynthesis, tryptophan => quinolinate => NAD (M00912)
